Pathway: Homologous recombination - Streptomyces spectabilis
KEGG pathway sspb03440
Organism: Streptomyces spectabilis (Prokaryotes > Bacteria > Actinomycetota > Streptomyces)
Genes are placed on KEGG's reference pathway by orthology. The organism may not use every step.
Class: Genetic Information Processing > Replication and repair

Genes:
* CP982_14495: single-stranded DNA-binding protein [K03111]
* CP982_16215: single-stranded DNA-binding protein [K03111]
* CP982_21485: single-stranded DNA-binding protein [K03111]
* recF (CP982_21645): DNA replication/repair protein RecF [K03629]
* recO (CP982_15205): DNA repair protein RecO [K03584]
* recR (CP982_22980): recombination protein RecR [K06187]
* recA (CP982_30525): recombinase RecA [K03553]
* polA (CP982_11755): DNA polymerase I [K02335; EC 2.7.7.7]
* ruvA (CP982_08910): Holliday junction branch migration protein RuvA [K03550]
* ruvB (CP982_08905): Holliday junction branch migration DNA helicase RuvB [K03551; EC 5.6.2.4]
* ruvC (CP982_08915): crossover junction endodeoxyribonuclease RuvC [K01159; EC 3.1.21.10]
* recG (CP982_29755): ATP-dependent DNA helicase RecG [K03655; EC 5.6.2.4]
* CP982_16340: ATP-dependent RecD-like DNA helicase [K03581; EC 3.1.11.5]
* CP982_12120: DNA polymerase III subunit alpha [K02337; EC 2.7.7.7]
* CP982_40490: DNA polymerase III subunit alpha [K02337; EC 2.7.7.7]
* CP982_21635: DNA polymerase III subunit beta [K02338; EC 2.7.7.7]
* holA (CP982_15485): DNA polymerase III subunit delta [K02340; EC 2.7.7.7]
* CP982_23385: DNA polymerase III subunit delta' [K02341; EC 2.7.7.7]
* CP982_08985: 3'-5' exonuclease [K02342; EC 2.7.7.7]
* CP982_10840: DEDDh family exonuclease [K02342; EC 2.7.7.7]
* CP982_32025: 3'-5' exonuclease [K02342; EC 2.7.7.7]
* CP982_08675: primosomal protein N' [K04066; EC 5.6.2.4]
